# Bcl2l15
Organism: Mus musculus (translated from human by orthology)
Evidence: text mining, prediction, high-throughput screens or automatic expansion of pathway diagrams; not curated as such by hand
Identifier: Q08ED0
Protein name: Bcl-2-like protein 15

Text-mined or predicted regulation:
1. Transcription factors without a cited paper, each regulates transcription of Bcl2l15: Ctcf, Tfap2c [PAZAR, DoRothEA confidence D]